Organism: Nitrospina gracilis 3/211. Proteins placed by automatic annotation (unreviewed entries).

Sub-pathway: 1-deoxy-D-xylulose 5-phosphate from D-glyceraldehyde 3-phosphate and pyruvate
Step 1 of 1: 1-deoxy-D-xylulose-5-phosphate synthase (EC 2.2.1.7). Genes: dxs (NITGR_980028, M1ZEX7)
  D-glyceraldehyde 3-phosphate + pyruvate + H(+) = 1-deoxy-D-xylulose 5-phosphate + CO2 [RHEA:12605]

Pathway: 1-deoxy-D-xylulose 5-phosphate biosynthesis (metabolic intermediate biosynthesis) in Nitrospina gracilis 3/211.
